EMBL GEMs Nitratireductor basaltis UMTGB225: Reactions with no subsystem
Organism: Nitratireductor basaltis UMTGB225
18 reactions and 14 genes.

- H+ + Nicotinamide adenine dinucleotide - reduced + Ammonium + Pyruvate → L-Alanine + H2O + Nicotinamide adenine dinucleotide in the cytosol. L-alanine dehydrogenase (EC 1.4.1.1), encoded by WP_036483969.1.
- 0.000215957 10-Formyltetrahydrofolate + 0.497466 L-Alanine + 0.000215957 S-Adenosyl-L-methionine + 0.286451 L-Arginine + 0.233442 L-Asparagine + 0.233442 L-Aspartate + 52.4155 ATP + 0.00504062 Calcium + 0.00504062 Chloride + 0.000557809 Coenzyme A + 9.68419e-05 Co2+ + 0.129292 CTP + 0.000686609 Cu2+ + 0.0886878 L-Cysteine + 0.0253397 DATP + 0.0261638 DCTP + 0.0261638 DGTP + 0.0253397 DTTP + 0.000215957 Flavin adenine dinucleotide oxidized + 0.00650293 Fe2+ + 0.00756142 Fe3+ + 0.254849 L-Glutamine + 0.254849 L-Glutamate + 0.59329 Glycine + 0.208303 GTP + 47.0666 H2O + 0.0917461 L-Histidine + 0.281354 L-Isoleucine + 0.189029 Potassium + 0.436303 L-Leucine + 0.332324 L-Lysine + 0.148832 L-Methionine + 0.00840103 Magnesium + 0.000215957 5,10-Methylenetetrahydrofolate + 0.000669178 Mn2+ + 9.68419e-05 Menaquinol 8 + 0.00177318 Nicotinamide adenine dinucleotide + 0.000432883 Nicotinamide adenine dinucleotide phosphate + 0.179414 L-Phenylalanine + 0.214074 L-Proline + 0.000215957 Pyridoxal 5'-phosphate + 0.000215957 Riboflavin + 0.208977 L-Serine + 0.004201 Sulfate + 0.000215957 5,6,7,8-Tetrahydrofolate + 0.000215957 Thiamine diphosphate + 0.245675 L-Threonine + 0.0550478 L-Tryptophan + 0.133541 L-Tyrosine + 0.0968419 Undecaprenyl-diphospho-N-acetylmuramoyl-(N-acetylglucosamine)-L-ala-D-glu-meso-2,6-diaminopimeloyl-D-ala-D-ala + 0.139553 UTP + 0.409798 L-Valine + 0.000330231 Zinc → 52.2462 ADP + 52.2462 H+ + 52.242 Phosphate + 0.749462 Diphosphate in the cytosol. Biomass reaction, no gene assigned.
- Nicotinamide adenine dinucleotide + 1-Propanol ⇌ H+ + Nicotinamide adenine dinucleotide - reduced + Propanal in the cytosol. Alcohol dehydrogenase (propanol) (EC 1.1.1.202), encoded by WP_036479078.1.
- Arsenate + Reduced thioredoxin → Arsenite + H2O + Oxidized thioredoxin in the cytosol. Arsenate reductase (thioredoxin) (EC 1.20.4.4), encoded by WP_081871151.1.
- (S)-3-Hydroxydodecanoyl-CoA ⇌ H2O + Trans Dodec 2 enoyl CoA in the cytosol. 3 hydroxyacyl CoA dehydratase  3 hydroxydodecanoyl CoA, encoded by WP_036481223.1.
- Reduced FMN + Nicotinamide adenine dinucleotide phosphate → FMN + H+ + Nicotinamide adenine dinucleotide phosphate - reduced in the cytosol. NAD(P)H-flavin oxidoreductase (EC 1.5.1.39), encoded by WP_036486935.1.
- Glutaredoxin (oxidized) + 2 Reduced glutathione → Glutaredoxin (reduced) + Oxidized glutathione in the cytosol. Glutaredoxin reductase (EC 1.8.4.2), encoded by WP_036486565.1.
- 2 Reduced glutathione + S-Sulfo-L-cysteine ⇌ L-Cysteine + Oxidized glutathione + H+ + Sulfite in the cytosol. SCYSSL, no gene assigned.
- Acetoacetyl-CoA + H+ + Nicotinamide adenine dinucleotide - reduced ⇌ Nicotinamide adenine dinucleotide + S 3 Hydroxybutyryl CoA in the cytosol. 3 hydroxyacyl CoA dehydrogenase  acetoacetyl CoA, encoded by WP_036486551.1.
- S 3 Hydroxybutyryl CoA ⇌ Crotonoyl-CoA + H2O in the cytosol. 3 hydroxyacyl CoA dehydratase  3 hydroxybutanoyl CoA, encoded by WP_036481223.1.
- 2-Hydroxyhepta-2-4-dienedioate ⇌ 2-Oxohept-3-ene-1,7-dioate in the cytosol. 2-hydroxyhepta-2,4-diene-1,7-dioate isomerase, no gene assigned.
- Acetoacetyl-CoA + Acetyl-CoA + H2O → Coenzyme A + H+ + Hydroxymethylglutaryl CoA in the cytosol. Hydroxymethylglutaryl CoA synthase (ir) (EC 2.3.3.10), no gene assigned.
- 5-Formamido-1-(5-phospho-D-ribosyl)imidazole-4-carboxamide → H2O + IMP in the cytosol. IMP cyclohydrolase (EC 3.5.4.10), encoded by WP_036485608.1.
- (S)-2-Acetolactate + H+ + Nicotinamide adenine dinucleotide phosphate - reduced → (R)-2,3-Dihydroxy-3-methylbutanoate + Nicotinamide adenine dinucleotide phosphate in the cytosol. Acetohydroxy acid isomeroreductase (EC 1.1.1.86), encoded by WP_036479922.1.
- H+ + Nicotinamide adenine dinucleotide - reduced + O2 → Hydrogen peroxide + Nicotinamide adenine dinucleotide in the cytosol. NADH oxidase (EC 1.6.3.3), encoded by WP_036479088.1 and WP_036483664.1.
- 3-Phospho-D-glyceroyl phosphate + ADP ⇌ 3-Phospho-D-glycerate + ATP in the cytosol. Phosphoglycerate kinase, encoded by WP_036485745.1.
- 3-Phospho-D-glycerate ⇌ D-Glycerate 2-phosphate in the cytosol. Phosphoglycerate mutase (EC 5.4.2.12), encoded by WP_036481998.1.
- D-Fructose → D-Glucose in the cytosol. Xylose isomerase (EC 5.3.1.5), encoded by WP_036478633.1.